Phytohormone action > signalling peptides > CRP (cysteine-rich-peptide) category > EPF/EPFL-peptide activity > EPF-peptide co-receptor (TMM)
Marchantia polymorpha, MapMan bin assignment (MapMan store resource 538)

Identifier: 11.10.2.3.3
Parent bin: Phytohormone action > signalling peptides > CRP (cysteine-rich-peptide) category > EPF/EPFL-peptide activity

Genes assigned to this bin (1):
- mapoly0066s0046
